phytyl diphosphate biosynthesis in Actinomyces culturomici
Subsystem of 1926276.3 (emmamglass/ProbioticsAndWomensHealth), a genome-scale metabolic model of Actinomyces culturomici. It holds 3 reactions and 1 gene.
The model file names no subsystems; reactions are grouped by the subsystem or pathway that their identifiers have in BiGG, VMH, KEGG or MetaCyc, so a group may be only a fragment of its pathway.
Identifiers like rpm:RSPPHO_00051 are KEGG genes, often of other species, which seem to stand in for this genome's matching genes.

reaction | equation | compartment | EC | gene rule | PMID
RXN-7658 | NADPH + H+ + Geranylgeranyl diphosphate ⇌ Dihydrogeranylgeranyl diphosphate + NADP | cytosol | 1.3.1.- | rpm:RSPPHO_00051 | -
RXN-7659 | NADPH + H+ + Dihydrogeranylgeranyl diphosphate ⇌ NADP + Tetrahydrogeranylgeranyl diphosphate | cytosol | 1.3.1.- | rpm:RSPPHO_00051 | -
RXN-7660 | Tetrahydrogeranylgeranyl diphosphate + NADPH + H+ ⇌ Phytyl diphosphate + NADP | cytosol | 1.3.1.- | rpm:RSPPHO_00051 | -